A KEGG organism pathway
Organism: Gleimia hominis (Prokaryotes > Bacteria > Actinomycetota > Gleimia)
Projected from a reference pathway through KEGG orthologs, so not all of it need apply to this organism.

## Reactions
* L-Methionine => S-Adenosyl-L-methionine. Orthophosphate + Diphosphate + S-Adenosyl-L-methionine <=> ATP + L-Methionine + H2O (R00177, EC 2.5.1.6). Catalysed by S-adenosylmethionine synthetase: metK (CJ187_003275), metK (CJ187_006535), metK (CJ187_008140).
* cis-beta-D-Glucosyl-2-hydroxycinnamate => cis-2-Hydroxycinnamate. cis-beta-D-Glucosyl-2-hydroxycinnamate + H2O <=> cis-2-Hydroxycinnamate + D-Glucose (R04998, EC 3.2.1.21). Catalysed by beta-glucosidase: CJ187_006075.

This pathway is Biosynthesis of various plant secondary metabolites - Gleimia hominis.
KEGG pathway ghm00999
Class: Metabolism > Biosynthesis of other secondary metabolites
